Amino acid metabolism > aspartate group amino acid biosynthesis > asparagine
Manihot esculenta, MapMan bin assignment (MapMan store resource 540)

Identifier: 4.2.1
Parent bin: Amino acid metabolism > aspartate group amino acid biosynthesis
Child terms with annotated genes: Amino acid metabolism > aspartate group amino acid biosynthesis > asparagine > glutamine-dependent asparagine synthetase (2); Amino acid metabolism > aspartate group amino acid biosynthesis > asparagine > L-asparaginase (3); Amino acid metabolism > aspartate group amino acid biosynthesis > asparagine > asparagine aminotransaminase (2); Amino acid metabolism > aspartate group amino acid biosynthesis > asparagine > omega-amidase (1)

Amino acid metabolism > aspartate group amino acid biosynthesis > asparagine > glutamine-dependent asparagine synthetase (2):
LOC110628468, LOC110609894

Amino acid metabolism > aspartate group amino acid biosynthesis > asparagine > L-asparaginase (3):
- LOC110607040 (probable isoaspartyl peptidase/L-asparaginase 2)
- LOC110615090 (probable isoaspartyl peptidase/L-asparaginase 2)
- LOC110616577 (isoaspartyl peptidase/L-asparaginase 1)

Amino acid metabolism > aspartate group amino acid biosynthesis > asparagine > asparagine aminotransaminase (2):
- LOC110609356 (serine--glyoxylate aminotransferase)
- LOC110600432 (serine--glyoxylate aminotransferase)

Amino acid metabolism > aspartate group amino acid biosynthesis > asparagine > omega-amidase (1):
- LOC110603757 (omega-amidase, chloroplastic)
